Pathway: Tyrosine metabolism - Martelella mediterranea
KEGG pathway mmed00350
Organism: Martelella mediterranea (Prokaryotes > Bacteria > Alphaproteobacteria > Martelella)
Genes are placed on KEGG's reference pathway by orthology. The organism may not use every step.
Class: Metabolism > Amino acid metabolism

Reactions:
L-Tyrosine <=> 3-(4-Hydroxyphenyl)pyruvate. L-Tyrosine + 2-Oxoglutarate <=> 3-(4-Hydroxyphenyl)pyruvate + L-Glutamate (R00734, EC 2.6.1.1, 2.6.1.9). Catalysed by aspartate aminotransferase: Mame_01720, Mame_01805, Mame_03421; histidinol-phosphate aminotransferase: hisC2 (Mame_02218), hisC (Mame_03525).
3-Fumarylpyruvate => Pyruvate + Fumarate. 3-Fumarylpyruvate + H2O <=> Fumarate + Pyruvate (R01085, EC 3.7.1.20). Catalysed by fumarylpyruvate hydrolase: nagK_2 (Mame_02517).
2,4-Dihydroxyhept-2-enedioate => Succinate semialdehyde. Succinate semialdehyde + Pyruvate <=> 2,4-Dihydroxyhept-2-enedioate (R01647, EC 4.1.2.52). Catalysed by 4-hydroxy-2-oxoheptanedioate aldolase: garL_1 (Mame_00286).
Succinate semialdehyde => Succinate. Succinate semialdehyde + NAD+ + H2O <=> Succinate + NADH + H+ (R00713, EC 1.2.1.16). Catalysed by succinate-semialdehyde dehydrogenase / glutarate-semialdehyde dehydrogenase: gabD_1 (Mame_00096), gabD_2 (Mame_00790), gabD_4 (Mame_04862).
Succinate semialdehyde => Succinate. Succinate semialdehyde + NADP+ + H2O <=> Succinate + NADPH + H+ (R00714, EC 1.2.1.16, 1.2.1.79). Catalysed by succinate-semialdehyde dehydrogenase / glutarate-semialdehyde dehydrogenase: gabD_1, gabD_2, gabD_4.
3,4-Dihydroxyphenylethyleneglycol <=> 3,4-Dihydroxymandelaldehyde. 3,4-Dihydroxyphenylethyleneglycol + NAD+ <=> 3,4-Dihydroxymandelaldehyde + NADH + H+ (R04880, EC 1.1.1.1). Catalysed by S-(hydroxymethyl)glutathione dehydrogenase / alcohol dehydrogenase: flhA (Mame_02773); alcohol dehydrogenase, propanol-preferring: adhT (Mame_01110), Mame_01787, Mame_02831.
